Glutathione metabolism in Zooshikella ganghwensis

Class: Sulfur metabolism. Proteins placed by automatic annotation (unreviewed entries).

Member: gamma-glutamyltransferase (EC 2.3.2.2); glutathione gamma-glutamate hydrolase (EC 3.4.19.13). Genes: ggt (B9G39_07570, A0A4P9VXM8)
  an N-terminal (5-L-glutamyl)-[peptide] + an alpha-amino acid = 5-L-glutamyl amino acid + an N-terminal L-alpha-aminoacyl-[peptide] [RHEA:23904]
  an S-substituted glutathione + H2O = an S-substituted L-cysteinylglycine + L-glutamate [RHEA:59468]
  glutathione + H2O = L-cysteinylglycine + L-glutamate [RHEA:28807]
